Organism: Galdieria sulphuraria
Source: MapMan bin assignment (Mercator4 X4, Ensembl Plants 39)

Genes assigned to this bin (1):
- Gasu_58920 (eukaryotic translation initiation factor eIF-4A)

MapMan bin: RNA processing > RNA quality control Exon Junction complex (EJC) > core components > eIF4A3 helicase component
Identifier: 16.3.1.1
Parent bin: RNA processing > RNA quality control Exon Junction complex (EJC) > core components
